# Pantothenate and CoA biosynthesis - Prevotella jejuni
KEGG pathway pje00770
Organism: Prevotella jejuni (Prokaryotes > Bacteria > Bacteroidota > Prevotella)
Derived from the reference map by orthology, which does not show that the pathway is active here.
Class: Metabolism > Metabolism of cofactors and vitamins

Coenzyme A biosynthesis, pantothenate => CoA (module M00120, complete in this genome)
Step 1: Pantothenate => D-4'-Phosphopantothenate. ATP + Pantothenate <=> ADP + D-4'-Phosphopantothenate (R03018, EC 2.7.1.33). Catalysed by type II pantothenate kinase: CRM71_09945.
Step 2: D-4'-Phosphopantothenate => (R)-4'-Phosphopantothenoyl-L-cysteine. CTP + D-4'-Phosphopantothenate + L-Cysteine <=> CMP + Diphosphate + (R)-4'-Phosphopantothenoyl-L-cysteine (R04231, EC 6.3.2.5). Catalysed by phosphopantothenoylcysteine decarboxylase / phosphopantothenate---cysteine ligase: coaBC (CRM71_03630).
Step 3: (R)-4'-Phosphopantothenoyl-L-cysteine => Pantetheine 4'-phosphate. (R)-4'-Phosphopantothenoyl-L-cysteine <=> Pantetheine 4'-phosphate + CO2 (R03269, EC 4.1.1.36). Catalysed by phosphopantothenoylcysteine decarboxylase / phosphopantothenate---cysteine ligase: coaBC.
Step 4: Pantetheine 4'-phosphate <=> Dephospho-CoA. ATP + Pantetheine 4'-phosphate <=> Diphosphate + Dephospho-CoA (R03035, EC 2.7.7.3). Catalysed by pantetheine-phosphate adenylyltransferase: CRM71_00135.
Step 5: Dephospho-CoA => CoA. ATP + Dephospho-CoA <=> ADP + CoA (R00130, EC 2.7.1.24). Catalysed by dephospho-CoA kinase: coaE (CRM71_05795).

Pantothenate biosynthesis, valine/L-aspartate => pantothenate (module M00119, partly present)
Step 1: L-Valine <=> 3-Methyl-2-oxobutanoic acid. L-Valine + 2-Oxoglutarate <=> 3-Methyl-2-oxobutanoic acid + L-Glutamate (R01214, EC 2.6.1.42). Catalysed by branched-chain amino acid aminotransferase: CRM71_03775.
Step 2: 3-Methyl-2-oxobutanoic acid => 2-Dehydropantoate. 5,10-Methylenetetrahydrofolate + 3-Methyl-2-oxobutanoic acid + H2O <=> Tetrahydrofolate + 2-Dehydropantoate (R01226, EC 2.1.2.11). Catalysed by 3-methyl-2-oxobutanoate hydroxymethyltransferase: panB (CRM71_10360).
Step 3: 2-Dehydropantoate <=> (R)-Pantoate. Reaction R02472. No gene is listed for this step.
Step 4: New starting compound: L-Aspartate => beta-Alanine. L-Aspartate <=> beta-Alanine + CO2 (R00489, EC 4.1.1.11). Catalysed by aspartate 1-decarboxylase: CRM71_10055.
Step 5: (R)-Pantoate + beta-Alanine => Pantothenate. ATP + (R)-Pantoate + beta-Alanine <=> AMP + Diphosphate + Pantothenate (R02473, EC 6.3.2.1). Catalysed by pantoate--beta-alanine ligase: CRM71_10050.

Further reactions
* Pantetheine => Pantetheine 4'-phosphate. ATP + Pantetheine <=> ADP + Pantetheine 4'-phosphate (R02971, EC 2.7.1.33). Catalysed by type II pantothenate kinase: CRM71_09945.
* N-((R)-Pantothenoyl)-L-cysteine => (R)-4'-Phosphopantothenoyl-L-cysteine. ATP + N-((R)-Pantothenoyl)-L-cysteine <=> ADP + (R)-4'-Phosphopantothenoyl-L-cysteine (R04391, EC 2.7.1.33). Catalysed by type II pantothenate kinase: CRM71_09945.

Modules complete in this genome
* Coenzyme A biosynthesis, pantothenate => CoA (M00120)
